# Protein biosynthesis > organelle machinery > plastidial ribosome > large ribosomal subunit proteome > component psRPL29

Organism: Solanum tuberosum
Source: MapMan bin assignment (PLAZA 5.0)

Genes assigned to this bin (2):
- LOC102591222 (50S ribosomal protein L29, chloroplastic-like)
- LOC102599673 (50S ribosomal protein L29, chloroplastic-like)

Identifier: 17.7.2.1.25
Parent bin: Protein biosynthesis > organelle machinery > plastidial ribosome > large ribosomal subunit proteome
